Lipids in Hoyosella subflava DQS3 9A1
Subsystem of EMBL GEMs Hoyosella subflava DQS3 9A1, a genome-scale metabolic model of Hoyosella subflava DQS3 9A1. It holds 5 reactions and 5 genes.
The model file names no subsystems; reactions are grouped by the subsystem or pathway that their identifiers have in BiGG, VMH, KEGG or MetaCyc, so a group may be only a fragment of its pathway.

1. Acetyl CoA C acyltransferase  decanoyl CoA, EC 2.3.1.16
   Acetyl-CoA + Decanoyl CoA ⇌ 3-Oxododecanoyl-CoA + Coenzyme A  (cytosol)
   Genes: WP_013808237.1

2. Acetyl CoA C acyltransferase  dodecanoyl CoA
   Acetyl-CoA + Dodecanoyl CoA n C120CoA ⇌ 3-Oxotetradecanoyl-CoA + Coenzyme A  (cytosol)
   Genes: WP_013808237.1

3. Acyl CoA dehydrogenase  2 methylbutnoyl CoA, EC 1.3.99.2
   O2 + 2 2-Methylbutanoyl-CoA → 2 H2O + 2 Trans-2-Methylbut-2-enoyl-CoA  (cytosol)
   Genes: WP_013808698.1 or WP_013809132.1

4. Acyl CoA dehydrogenase  decanoyl CoA, EC 1.1.1, 1.3.99.3
   Nicotinamide adenine dinucleotide + Decanoyl CoA ⇌ Trans-Dec-2-enoyl-CoA + H+ + Nicotinamide adenine dinucleotide - reduced  (cytosol)
   Genes: WP_013806533.1 or WP_013809094.1

5. Acyl CoA dehydrogenase  dodecanoyl CoA
   Nicotinamide adenine dinucleotide + Dodecanoyl CoA n C120CoA ⇌ H+ + Nicotinamide adenine dinucleotide - reduced + Trans Dodec 2 enoyl CoA  (cytosol)
   Genes: WP_013806533.1 or WP_013809094.1

Genes: WP_013808237.1, WP_013808698.1, WP_013809132.1, WP_013806533.1, WP_013809094.1